Pathway: Biotin metabolism - Methanofollis formosanus
KEGG pathway mfk00780
Organism: Methanofollis formosanus (Prokaryotes > Archaea > Methanobacteriota > Methanofollis)
The steps and any description are KEGG's general ones. This genome's genes are matched to them by orthology.
Only part of this genome's gene assignments is listed here.
Class: Metabolism > Metabolism of cofactors and vitamins

Reactions:
- 3-Ketoglutaryl-[acp] methyl ester => 3-Hydroxyglutaryl-[acp] methyl ester. 3-Ketoglutaryl-[acp] methyl ester + NADPH + H+ <=> 3-Hydroxyglutaryl-[acp] methyl ester + NADP+ (R10116, EC 1.1.1.100). Catalysed by 3-oxoacyl-[acyl-carrier protein] reductase: E2N92_10900.
- 3-Ketopimeloyl-[acp] methyl ester => 3-Hydroxypimeloyl-[acp] methyl ester. 3-Ketopimeloyl-[acp] methyl ester + NADPH + H+ <=> 3-Hydroxypimeloyl-[acp] methyl ester + NADP+ (R10120, EC 1.1.1.100). Catalysed by 3-oxoacyl-[acyl-carrier protein] reductase: E2N92_10900.
- Biotin => Biotinyl-5'-AMP. ATP + Biotin <=> Diphosphate + Biotinyl-5'-AMP (R01074, EC 6.3.4.15). Catalysed by BirA family transcriptional regulator, biotin operon repressor / biotin---[acetyl-CoA-carboxylase] ligase: E2N92_01775.
- Biotinyl-5'-AMP => Holo-[carboxylase]. Biotinyl-5'-AMP + Apo-[carboxylase] <=> AMP + Holo-[carboxylase] (R05145, EC 6.3.4.15). Catalysed by BirA family transcriptional regulator, biotin operon repressor / biotin---[acetyl-CoA-carboxylase] ligase: E2N92_01775.
